Organism: Zostera marina
Source: MapMan bin assignment (PLAZA 5.0)

Genes assigned to this bin (2):
- Zosma03g13550
- Zosma05g28700

MapMan bin: Lipid metabolism > fatty acid biosynthesis > acetyl-CoA carboxylation > polymeric acetyl-CoA carboxylase complex > BC-BCCP-BADC subcomplex > regulatory subunit (BADC)
Identifier: 5.1.3.2.3.3
Parent bin: Lipid metabolism > fatty acid biosynthesis > acetyl-CoA carboxylation > polymeric acetyl-CoA carboxylase complex > BC-BCCP-BADC subcomplex
